Organism: Candidatus Avelusimicrobium gallicola. Proteins placed by automatic annotation (unreviewed entries).

Member: glycerol-3-phosphate dehydrogenase [NAD(P)(+)] (EC 1.1.1.94); glycerol-3-phosphate dehydrogenase (NAD(+)) (EC 1.1.1.8). Genes: gpsA (B5F75_00545, A0A1Y4DF80)
  sn-glycerol 3-phosphate + NAD(+) = dihydroxyacetone phosphate + NADH + H(+) [RHEA:11092]
  sn-glycerol 3-phosphate + NADP(+) = dihydroxyacetone phosphate + NADPH + H(+) [RHEA:11096]

Pathway: glycerophospholipid metabolism (membrane lipid metabolism) in Candidatus Avelusimicrobium gallicola.
